S-adenosyl-L-methionine biosynthesis in Natranaerobius thermophilus JW/NM-WN-LF

Class: Amino-acid biosynthesis. Proteins placed by automatic annotation (unreviewed entries).

Sub-pathway: S-adenosyl-L-methionine from L-methionine
Step 1 of 1: methionine adenosyltransferase (EC 2.5.1.6). Genes: metK (Nther_0675, B2A774), metK (Nther_2330, B2A8L1)
  L-methionine + ATP + H2O = S-adenosyl-L-methionine + phosphate + diphosphate [RHEA:21080]
